# Viral life cycle - HIV-1 - Desulfobulbus oralis
KEGG pathway deo03250
Organism: Desulfobulbus oralis (Prokaryotes > Bacteria > Thermodesulfobacteriota > Desulfobulbus)
The steps and any description are KEGG's general ones. This genome's genes are matched to them by orthology.
Class: Genetic Information Processing > Information processing in viruses

## Genes
  CAY53_03905: peptidylprolyl isomerase [K03767; EC 5.2.1.8]
